Organism: Davidia involucrata
Source: MapMan bin assignment (PLAZA 5.0)

Genes assigned to this bin (7):
Dinv42949, Dinv35604, Dinv17000, Dinv37174, Dinv43151, Dinv12424, Dinv37173

MapMan bin: External stimuli response > toxic compounds > heavy metal > metallothionein
Identifier: 26.7.1.1
Parent bin: External stimuli response > toxic compounds > heavy metal
